L-lysine biosynthesis via DAP pathway in Blastococcus saxobsidens

Class: Amino-acid biosynthesis. Proteins placed by automatic annotation (unreviewed entries).

Sub-pathway: (S)-tetrahydrodipicolinate from L-aspartate
Step 1 of 4: aspartate kinase (EC 2.7.2.4). Genes: BKA19_3989 (A0A4Q7YBH9)
  L-aspartate + ATP = 4-phospho-L-aspartate + ADP [RHEA:23776]
Step 2 of 4: aspartate-semialdehyde dehydrogenase (EC 1.2.1.11). Genes: asd (BKA19_3990, A0A4Q7YDA2)
  L-aspartate 4-semialdehyde + phosphate + NADP(+) = 4-phospho-L-aspartate + NADPH + H(+) [RHEA:24284]
Step 3 of 4: 4-hydroxy-tetrahydrodipicolinate synthase (EC 4.3.3.7). Genes: dapA (BKA19_2340, A0A4Q7Y9C5)
  L-aspartate 4-semialdehyde + pyruvate = (2S,4S)-4-hydroxy-2,3,4,5-tetrahydrodipicolinate + H2O + H(+) [RHEA:34171]
Step 4 of 4: 4-hydroxy-tetrahydrodipicolinate reductase (EC 1.17.1.8). Genes: dapB (BKA19_2351, A0A4Q7Y8M5)
  (S)-2,3,4,5-tetrahydrodipicolinate + NADP(+) + H2O = (2S,4S)-4-hydroxy-2,3,4,5-tetrahydrodipicolinate + NADPH + H(+) [RHEA:35331]
  (S)-2,3,4,5-tetrahydrodipicolinate + NAD(+) + H2O = (2S,4S)-4-hydroxy-2,3,4,5-tetrahydrodipicolinate + NADH + H(+) [RHEA:35323]

Sub-pathway: LL-2,6-diaminopimelate from (S)-tetrahydrodipicolinate (succinylase route)
Step 1 of 3: 2,3,4,5-tetrahydropyridine-2,6-dicarboxylate N-succinyltransferase (EC 2.3.1.117). Genes: dapD (BKA19_0009, A0A4Q7Y353)
  (S)-2,3,4,5-tetrahydrodipicolinate + succinyl-CoA + H2O = (S)-2-succinylamino-6-oxoheptanedioate + CoA [RHEA:17325]

Sub-pathway: DL-2,6-diaminopimelate from LL-2,6-diaminopimelate
Step 1 of 1: diaminopimelate epimerase (EC 5.1.1.7). Genes: dapF (BKA19_2302, A0A4Q7Y6G7)
  (2S,6S)-2,6-diaminopimelate = meso-2,6-diaminopimelate [RHEA:15393]

Sub-pathway: L-lysine from DL-2,6-diaminopimelate
Step 1 of 1: diaminopimelate decarboxylase (EC 4.1.1.20). Genes: lysA (BKA19_2586, A0A4Q7Y778)
  meso-2,6-diaminopimelate + H(+) = L-lysine + CO2 [RHEA:15101]
